MapMan bin: Photosynthesis > calvin cycle > sedoheptulose-1,7-bisphosphatase
Species: Glycine max
Database: MapMan bin assignment (MapMan store resource 533)
Identifier: 1.2.8
Parent bin: Photosynthesis > calvin cycle

Genes assigned to this bin (2):
- LOC100788090 (sedoheptulose-1,7-bisphosphatase, chloroplastic)
- LOC100786122 (sedoheptulose-1,7-bisphosphatase, chloroplastic)
